AGORA2 Aerococcus christensenii CCUG28831: Exchange/demand reaction
Organism: Aerococcus christensenii CCUG28831
110 reactions and 114 genes.

1. Demand for ATP, Cytosolic (DM_atp_c_)
   ATP + H2O => ADP + H+ + phosphate  (cytosol)

2. DNA replication (dreplication)
   => DNA replication  (cytosol)
   Genes: AWM71_RS02880 and (dnaI or AWM71_RS06755) and dnaG and dnaN and scpB and dnaX and priA and parC and (ssb or AWM71_RS02560) and parE and AWM71_RS01430 and gyrB and holB and unknown gene and (AWM71_RS05415 or AWM71_RS02820 or AWM71_RS03725 or AWM71_RS06995) and topA and holA and AWM71_RS01370 and smc and ligA and dnaA and unknown gene and gyrA

3. Protein biosynthesis (pbiosynthesis)
   => Protein biosynthesis  (cytosol)
   Genes: rplO and rpsP and rplI and aspS and gatC and unknown gene and rpsJ and fmt and cysS and rpsK and rplX and rplR and metG and rpmC and rplP and rpsH and rplD and rpsD and rpmJ and trpS and rplW and gatA and ileS and thrS and rpsT and hisS and rpsM and rplQ and rpmH and alaS and rpsB and glyS and serS and rpsL and rpsE and glyQ and rpsR and (rpmG or rpmG) and rpmI and rpsF and leuS and rplT and rplB and rplV and rpmB and rplC and pheS and (pheT or ytpR) and rpsQ and rplJ and rplN and unknown gene and rplU and gltX and rpsO and rpsS and rplM and (rpmF or rpmF) and lysS and rpsG and rpsC and gatB and rpmA and rpmD and rplS and tyrS and rplA and rplF and AWM71_RS04295 and tilS and AWM71_RS04565 and rplE and rpsU and argS and rpsI and rplL and AWM71_RS05145

4. RNA transcription (rtranscription)
   => RNA transcription  (cytosol)
   Genes: unknown gene and AWM71_RS04630 and trmD and walK and rpoC and rnc and rpoB and AWM71_RS01290 and yycF and rnpA and nusA and trmL and rpoD

Boundary reactions, cytosol, leaves the system: 4-Hydroxy-benzyl alcohol; 5-deoxyribose; L-homocysteine.

Boundary reactions, cytosol, both ways: 4,5-dihydroxy-2,3-pentanedione; Produced biomass; Peptidoglycan polymer (n-1 subunits).

Boundary reactions, extracellular space, both ways: 1,2-Diacyl-sn-glycerol (dioctadecanoyl, n-C18:0); meso-2,6-Diaminoheptanedioate; 2-Dehydro-3-deoxy-D-gluconate; 4-hydroxybenzoate; Acetate; N-acetyl-D-glucosamine; (R)-Acetoin; 2-Oxoglutarate; L-alanine; L-alanyl-L-aspartate; L-alanyl-L-glutamine; L-alanyl-L-glutamate; L-alanylglycine; L-alanyl-L-histidine; L-alanyl-L-leucine; L-alanyl-L-threonine; L-arabinose; Arbutin; L-arginine; L-asparagine; (R)-3-hydroxybutyrate; calcium(2+); Cadmium; cellobiose; L-cysteinylglycine; Chloride; Carbon dioxide; Co2+; Cu2+; Fe2+; Fe3+; Folate; Formate; D-Fructose; galactitol; D-Glucosamine; D-glucose; L-glutamine; L-glutamate; Glycine; Glycyl-L-asparagine; Glycyl-L-aspartate; Glycerol; Gly-Cys; Glycyl-L-glutamine; Glycyl-L-glutamate; Glycylleucine; Glycyl-L-methionine; Glycylphenylalanine; Glycylproline; Glycyl-L-tyrosine; proton; Water; L-histidine; L-isoleucine; potassium; D-lactate; L-lactate; L-leucine; L-lysine; L-malate; Maltose; Maltohexaose; maltotriose; D-Mannose; D-Methionine; L-methionine; L-methionyl-L-alanine; L-methionine-R-sulfoxide; L-Methionine Sulfoxide; magnesium; Mn2+; D-Mannitol; Menaquinone 7; Sodium; Nicotinate; Ammonium; NMN; Nitrite; O2; L-phenylalanine; Protoheme; hydrogenphosphate; (R)-Pantothenate; Putrescine; Riboflavin; Salicin; D-glucitol; Siroheme; sulfate; Spermidine; Succinate; Sucrose; Taurine; Thiamin; Trehalose; L-tryptophan; L-tyrosine; L-valine; Zinc.